EMBL GEMs Syntrophothermus lipocalidus DSM 12680: Nucleotide Salvage Pathway
Organism: Syntrophothermus lipocalidus DSM 12680
75 reactions and 35 genes.
The model file names no subsystems; reactions are grouped by the subsystem or pathway that their identifiers have in BiGG, VMH, KEGG or MetaCyc, so a group may be only a fragment of its pathway.

reaction | equation | compartment | EC | gene rule | PMID
Adenylate kinase | AMP + ATP ⇌ 2 ADP | cytosol | 2.7.4.3 | WP_013176359.1 | -
Adentylate kinase (GTP) | AMP + GTP ⇌ ADP + GDP | cytosol | 2.7.4.4 | WP_013176359.1 | -
Adenine phosphoribosyltransferase | Adenine + 5-Phospho-alpha-D-ribose 1-diphosphate → AMP + Diphosphate | cytosol | 2.4.2.8 | WP_013175080.1 | -
ATP amine hydrolysis (spontaneous) | ATP + H+ + H2O → ITP + Ammonium | cytosol | 3.5.4.18 | none (spontaneous) | -
Adentylate kinase (ITP) | AMP + ITP ⇌ ADP + IDP | cytosol | - | WP_013176359.1 | -
Nucleoside-triphosphatase (ITP) | H2O + ITP → H+ + IDP + Phosphate | cytosol | 3.6.1.5 | WP_013175049.1 | -
Nucleoside triphosphate pyrophosphorylase (itp) | H2O + ITP → H+ + IMP + Diphosphate | cytosol | 3.6.1.8 | WP_013174315.1 | -
5'-nucleotidase (IMP) | H2O + IMP → Inosine + Phosphate | cytosol | 3.1.3.5 | WP_013175383.1 | -
Inosine hydrolase | H2O + Inosine → Hypoxanthine + D-Ribose | cytosol | 3.2.2.8 | - | -
Hypoxanthine phosphoribosyltransferase (Hypoxanthine) | Hypoxanthine + 5-Phospho-alpha-D-ribose 1-diphosphate → IMP + Diphosphate | cytosol | 2.4.2.8 | WP_013174775.1 | -
Purine-nucleoside phosphorylase (Deoxyinosine) | Deoxyinosine + Phosphate ⇌ 2-Deoxy-D-ribose 1-phosphate + Hypoxanthine | cytosol | 2.4.2.4 | - | -
Deoxyuridine phosphorylase | Deoxyuridine + Phosphate ⇌ 2-Deoxy-D-ribose 1-phosphate + Uracil | cytosol | 2.4.2.4 | WP_013174681.1 | -
Thymidine phosphorylase | Phosphate + Thymidine ⇌ 2-Deoxy-D-ribose 1-phosphate + Thymine | cytosol | 2.4.2.4 | WP_013174681.1 | -
Pyrimidine-nucleoside phosphorylase (uracil) | Phosphate + Uridine ⇌ Alpha-D-Ribose 1-phosphate + Uracil | cytosol | 2.4.2.3 | WP_013174681.1 | -
Purine-nucleoside phosphorylase (Guanosine) | Guanosine + Phosphate ⇌ Guanine + Alpha-D-Ribose 1-phosphate | cytosol | 2.4.2.15 | - | -
Guanine phosphoribosyltransferase | Guanine + 5-Phospho-alpha-D-ribose 1-diphosphate → GMP + Diphosphate | cytosol | 2.4.2.8 | WP_013174775.1 or WP_013175080.1 | -
Guanylate kinase (GMP:ATP) | ATP + GMP ⇌ ADP + GDP | cytosol | 2.7.4.8 | WP_013175036.1 or WP_083761946.1 | -
5'-nucleotidase (GMP) | GMP + H2O → Guanosine + Phosphate | cytosol | 3.1.3.5 | WP_013175383.1 | -
Uracil phosphoribosyltransferase | 5-Phospho-alpha-D-ribose 1-diphosphate + Uracil → Diphosphate + UMP | cytosol | 2.4.2.9 | WP_049765083.1 | -
5'-nucleotidase (UMP) | H2O + UMP → Phosphate + Uridine | cytosol | 3.1.3.5 | WP_013175383.1 or WP_083761943.1 | -
UMP kinase | ATP + UMP ⇌ ADP + UDP | cytosol | 2.7.4.4 | WP_013175169.1 or WP_013175651.1 | -
Cytidylate kinase (CMP) | ATP + CMP ⇌ ADP + CDP | cytosol | 2.7.4.25 | WP_013175651.1 | -
Nucleoside-diphosphate kinase (ATP:CDP) | ATP + CDP ⇌ ADP + CTP | cytosol | 2.7.4.6 | WP_013174333.1 | -
Nucleoside-triphosphatase (CTP) | CTP + H2O → CDP + H+ + Phosphate | cytosol | 3.6.1.5 | WP_013175049.1 | -
Ribonucleoside-diphosphate reductase (CDP) | CDP + Reduced thioredoxin → DCDP + H2O + Oxidized thioredoxin | cytosol | 1.17.4.1 | WP_013174536.1 | -
Cytidylate kinase (dCMP) | ATP + DCMP ⇌ ADP + DCDP | cytosol | 2.7.4.25 | WP_013175651.1 | -
Nucleoside-diphosphate kinase (ATP:dCDP) | ATP + DCDP ⇌ ADP + DCTP | cytosol | 2.7.4.6 | WP_013174333.1 | -
Nucleoside triphosphate pyrophosphorylase (dctp) | DCTP + H2O → DCMP + H+ + Diphosphate | cytosol | 3.6.1.65 | WP_013174315.1 or WP_083761983.1 | -
5'-nucleotidase (dCMP) | DCMP + H2O → Deoxycytidine + Phosphate | cytosol | 3.1.3.89 | WP_013175383.1 | -
Deoxycytidine deaminase | Deoxycytidine + H+ + H2O → Deoxyuridine + Ammonium | cytosol | 3.5.4.5 | WP_041433537.1 | -
Nucleoside triphosphate pyrophosphorylase (ctp) | CTP + H2O → CMP + H+ + Diphosphate | cytosol | 3.6.1.8 | WP_013174315.1 or WP_083761983.1 | -
Ribonucleoside triphosphate reductase  CTP | CTP + Reduced thioredoxin → DCTP + H2O + Oxidized thioredoxin | cytosol | 1.17.4.2 | WP_013174994.1 | -
Diguanylate cyclase | 2 GTP → 2 Diphosphate + Cyclic diguanosine monophosphate | cytosol | - | WP_013174702.1 or WP_013175067.1 or WP_013175318.1 or WP_013175345.1 or WP_013175348.1 or WP_013175426.1 or WP_013175481.1 or WP_013176277.1 or WP_013176452.1 | -
GTP amine hydrolysis (spontaneous) | GTP + H+ + H2O → Ammonium + XTP | cytosol | - | none (spontaneous) | -
Nucleoside triphosphate pyrophosphorylase (xtp) | H2O + XTP → H+ + Diphosphate + Xanthosine 5'-phosphate | cytosol | 3.6.1.66 | WP_013176198.1 | -
5'-nucleotidase (XMP) | H2O + Xanthosine 5'-phosphate → Phosphate + Xanthosine | cytosol | 3.1.3.5 | WP_013175383.1 | -
Linear diguanylate phosphodiesterase | H2O + 5-Phosphoguanylyl(3->5)guanosine → 2 GMP + H+ | cytosol | - | - | -
Nucleoside-diphosphate kinase (ATP:GDP) | ATP + GDP ⇌ ADP + GTP | cytosol | 2.7.4.6 | WP_013174333.1 | -
Nucleoside-diphosphate kinase (ATP:UDP) | ATP + UDP ⇌ ADP + UTP | cytosol | 2.7.4.6 | WP_013174333.1 | -
Nucleoside triphosphate pyrophosphorylase (utp) | H2O + UTP → H+ + Diphosphate + UMP | cytosol | 3.6.1.8 | WP_013174315.1 | -
Ribonucleoside triphosphate reductase  UTP | Reduced thioredoxin + UTP → DUTP + H2O + Oxidized thioredoxin | cytosol | 1.17.4.2 | WP_013174994.1 | -
DUTP diphosphatase | DUTP + H2O → DUMP + H+ + Diphosphate | cytosol | 3.6.1.23 | WP_013174315.1 or WP_041433431.1 or WP_083761983.1 | -
5'-nucleotidase (dUMP) | DUMP + H2O → Deoxyuridine + Phosphate | cytosol | 3.1.3.89 | WP_013175383.1 or WP_083761943.1 | -
Thymidylate synthase | DUMP + 5,10-Methylenetetrahydrofolate → 7,8-Dihydrofolate + DTMP | cytosol | 2.1.1.45 | WP_013176213.1 or WP_013176400.1 | -
DTMP kinase | ATP + DTMP ⇌ ADP + DTDP | cytosol | 2.7.4.9 | WP_013174257.1 | -
Nucleoside-diphosphate kinase (ATP:dTDP) | ATP + DTDP ⇌ ADP + DTTP | cytosol | 2.7.4.6 | WP_013174333.1 | -
Nucleoside triphosphate pyrophosphorylase (dttp) | DTTP + H2O → DTMP + H+ + Diphosphate | cytosol | 3.6.1.19 | WP_013174315.1 or WP_083761983.1 | -
5'-nucleotidase (dTMP) | DTMP + H2O → Phosphate + Thymidine | cytosol | 3.1.3.89 | WP_013175383.1 or WP_083761943.1 | -
Uridylate kinase (dUMP) | ATP + DUMP ⇌ ADP + DUDP | cytosol | 2.7.4.9 | WP_013175169.1 or WP_013175651.1 | -
Nucleoside-diphosphate kinase (ATP:dUDP) | ATP + DUDP ⇌ ADP + DUTP | cytosol | 2.7.4.6 | WP_013174333.1 | -
Nicotinate-nucleotide adenylyltransferase | ATP + H+ + Nicotinate D-ribonucleotide ⇌ Deamino-NAD+ + Diphosphate | cytosol | 2.7.7.18 | WP_013175841.1 | -
5'-nucleotidase (CMP) | CMP + H2O → Cytidine + Phosphate | cytosol | 3.1.3.91 | WP_013175383.1 | -
Cytidine deaminase | Cytidine + H+ + H2O → Ammonium + Uridine | cytosol | 3.5.4.5 | WP_041433537.1 | -
5'-nucleotidase (AMP) | AMP + H2O → Adenosine + Phosphate | cytosol | 3.1.3.5 | WP_013175383.1 | -
Adenosine kinase | Adenosine + ATP → ADP + AMP + H+ | cytosol | 2.7.1.74 | WP_013176359.1 | -
Nucleoside-triphosphatase (GTP) | GTP + H2O → GDP + H+ + Phosphate | cytosol | 3.6.5.6 | WP_013175049.1 | -
Nucleoside triphosphate pyrophosphorylase (gtp) | GTP + H2O → GMP + H+ + Diphosphate | cytosol | 3.6.1.8 | WP_013174315.1 | -
Nucleoside triphosphate pyrophosphorylase (atp) | ATP + H2O → AMP + H+ + Diphosphate | cytosol | 3.6.1.8 | WP_013174315.1 | -
Ribonucleoside-diphosphate reductase (ADP) | ADP + Reduced thioredoxin → DADP + H2O + Oxidized thioredoxin | cytosol | 1.17.4.1 | WP_013174536.1 | -
Deoxyadenylate kinase | ATP + DAMP ⇌ ADP + DADP | cytosol | 2.7.4.3 | WP_013174722.1 or WP_013176359.1 | -
Nucleoside-diphosphate kinase (ATP:dADP) | ATP + DADP ⇌ ADP + DATP | cytosol | 2.7.4.6 | WP_013174333.1 | -
DATP amine hydrolysis (spontaneous) | DATP + H+ + H2O → DITP + Ammonium | cytosol | - | none (spontaneous) | -
Nucleoside triphosphate pyrophosphorylase (ditp) | DITP + H2O → DIMP + H+ + Diphosphate | cytosol | 3.6.1.66 | WP_013174315.1 or WP_013176198.1 | -
5'-nucleotidase (dIMP) | DIMP + H2O → Deoxyinosine + Phosphate | cytosol | - | WP_013175383.1 | -
Nucleoside triphosphate pyrophosphorylase (datp) | DATP + H2O → DAMP + H+ + Diphosphate | cytosol | 3.6.1.19 | WP_013174315.1 | -
5'-nucleotidase (dAMP) | DAMP + H2O → Deoxyadenosine + Phosphate | cytosol | 3.1.3.89 | WP_013175383.1 | -
Ribonucleoside-diphosphate reductase (GDP) | GDP + Reduced thioredoxin → DGDP + H2O + Oxidized thioredoxin | cytosol | 1.17.4.1 | WP_013174536.1 | -
Deoxyguanylate kinase (dGMP:ATP) | ATP + DGMP ⇌ ADP + DGDP | cytosol | 2.7.4.8 | WP_013175036.1 or WP_083761946.1 | -
Nucleoside-diphosphate kinase (ATP:dGDP) | ATP + DGDP ⇌ ADP + DGTP | cytosol | 2.7.4.6 | WP_013174333.1 | -
Nucleoside triphosphate pyrophosphorylase (dgtp) | DGTP + H2O → DGMP + H+ + Diphosphate | cytosol | 3.6.1.19 | WP_013174315.1 | -
5'-nucleotidase (dGMP) | DGMP + H2O → Deoxyguanosine + Phosphate | cytosol | 3.1.3.89 | WP_013175383.1 | -
Nucleoside triphosphate tripolyhydrolase | DGTP + H2O → Deoxyguanosine + Inorganic triphosphate | cytosol | 3.1.5.1 | WP_013175783.1 | -
Ribonucleoside-diphosphate reductase (UDP) | Reduced thioredoxin + UDP → DUDP + H2O + Oxidized thioredoxin | cytosol | 1.17.4.1 | WP_013174536.1 | -
Ribonucleoside triphosphate reductase  ATP | ATP + Reduced thioredoxin → DATP + H2O + Oxidized thioredoxin | cytosol | 1.17.4.2 | WP_013174994.1 | -
Ribonucleoside triphosphate reductase  GTP | GTP + Reduced thioredoxin → DGTP + H2O + Oxidized thioredoxin | cytosol | 1.17.4.2 | WP_013174994.1 | -

Genes: WP_013176359.1, WP_013175080.1, WP_041433537.1, WP_013175651.1, WP_013174722.1, WP_013175036.1, WP_083761946.1, WP_013174702.1, WP_013175067.1, WP_013175318.1, WP_013175345.1, WP_013175348.1, WP_013175426.1, WP_013175481.1, WP_013176277.1, WP_013176452.1, WP_013174257.1, WP_013174681.1, WP_013174315.1, WP_041433431.1, WP_083761983.1, WP_013174775.1, WP_013174333.1, WP_013175841.1, WP_013175383.1, WP_083761943.1, WP_013175049.1, WP_013176198.1, WP_013175783.1, WP_013174536.1, WP_013174994.1, WP_013176213.1, WP_013176400.1, WP_013175169.1, WP_049765083.1